Lipopolysaccharide biosynthesis - Pseudoalteromonas lipolytica
KEGG pathway pdj00540
Organism: Pseudoalteromonas lipolytica (Prokaryotes > Bacteria > other Gammaproteobacteria > Pseudoalteromonas)
The steps and any description are KEGG's general ones. This genome's genes are matched to them by orthology.
Class: Metabolism > Glycan biosynthesis and metabolism

## KDO2-lipid A biosynthesis, Raetz pathway, LpxL-LpxM type (module M00060, partly present)
(1) UDP-N-acetyl-alpha-D-glucosamine => UDP-3-O-(3-hydroxytetradecanoyl)-N-acetylglucosamine. (3R)-3-Hydroxytetradecanoyl-[acyl-carrier protein] + UDP-N-acetyl-alpha-D-glucosamine <=> Acyl-carrier protein + UDP-3-O-(3-hydroxytetradecanoyl)-N-acetylglucosamine (R04567, EC 2.3.1.129). Catalysed by UDP-N-acetylglucosamine acyltransferase: D0907_05640.
(2) UDP-3-O-(3-hydroxytetradecanoyl)-N-acetylglucosamine => UDP-3-O-(3-hydroxytetradecanoyl)-D-glucosamine. UDP-3-O-(3-hydroxytetradecanoyl)-N-acetylglucosamine + H2O <=> UDP-3-O-(3-hydroxytetradecanoyl)-D-glucosamine + Acetate (R04587, EC 3.5.1.108). Catalysed by UDP-3-O-[3-hydroxymyristoyl] N-acetylglucosamine deacetylase: D0907_02720.
(3) UDP-3-O-(3-hydroxytetradecanoyl)-D-glucosamine => UDP-2,3-bis(3-hydroxytetradecanoyl)glucosamine. UDP-3-O-(3-hydroxytetradecanoyl)-D-glucosamine + (3R)-3-Hydroxytetradecanoyl-[acyl-carrier protein] <=> UDP-2,3-bis(3-hydroxytetradecanoyl)glucosamine + Acyl-carrier protein (R04550, EC 2.3.1.191). Catalysed by UDP-3-O-[3-hydroxymyristoyl] glucosamine N-acyltransferase: lpxD (D0907_05630).
(4) UDP-2,3-bis(3-hydroxytetradecanoyl)glucosamine => Lipid X. UDP-2,3-bis(3-hydroxytetradecanoyl)glucosamine + H2O <=> UMP + Lipid X (R04549, EC 3.6.1.54). Catalysed by UDP-2,3-diacylglucosamine hydrolase: D0907_05385.
(5) UDP-2,3-bis(3-hydroxytetradecanoyl)glucosamine + Lipid X => Lipid A disaccharide. UDP-2,3-bis(3-hydroxytetradecanoyl)glucosamine + Lipid X <=> UDP + Lipid A disaccharide (R04606, EC 2.4.1.182). Catalysed by lipid-A-disaccharide synthase: D0907_05675.
(6) Lipid A disaccharide => 2,3,2'3'-Tetrakis(3-hydroxytetradecanoyl)-D-glucosaminyl-1,6-beta-D-glucosamine 1,4'-bisphosphate. ATP + Lipid A disaccharide <=> ADP + 2,3,2'3'-Tetrakis(3-hydroxytetradecanoyl)-D-glucosaminyl-1,6-beta-D-glucosamine 1,4'-bisphosphate (R04657, EC 2.7.1.130). Catalysed by tetraacyldisaccharide 4'-kinase: D0907_07625.
(7) 2,3,2'3'-Tetrakis(3-hydroxytetradecanoyl)-D-glucosaminyl-1,6-beta-D-glucosamine 1,4'-bisphosphate => 3-Deoxy-D-manno-octulosonyl-lipid IV(A). 2,3,2'3'-Tetrakis(3-hydroxytetradecanoyl)-D-glucosaminyl-1,6-beta-D-glucosamine 1,4'-bisphosphate + CMP-3-deoxy-D-manno-octulosonate <=> 3-Deoxy-D-manno-octulosonyl-lipid IV(A) + CMP (R04658, EC 2.4.99.12). Catalysed by 3-deoxy-D-manno-octulosonic-acid transferase: D0907_03145.
(8) 3-Deoxy-D-manno-octulosonyl-lipid IV(A) => KDO2-lipid IVA. 3-Deoxy-D-manno-octulosonyl-lipid IV(A) + CMP-3-deoxy-D-manno-octulosonate <=> KDO2-lipid IVA + CMP (R05074, EC 2.4.99.13). Catalysed by 3-deoxy-D-manno-octulosonic-acid transferase: D0907_03145.
(9) KDO2-lipid IVA => Lauroyl-KDO2-lipid IV(A). Dodecanoyl-[acyl-carrier protein] + KDO2-lipid IVA <=> Lauroyl-KDO2-lipid IV(A) + Acyl-carrier protein (R05146, EC 2.3.1.241). Catalysed by Kdo2-lipid IVA lauroyltransferase/acyltransferase: lpxL (D0907_13110).
(10) Lauroyl-KDO2-lipid IV(A) => KDO2-lipid A. Reaction R05075. No gene is listed for this step.

## Further reactions
1-Dephospho-KDO2-lipid A => 1-PEtN-KDO2-lipid A. Phosphatidylethanolamine + 1-Dephospho-KDO2-lipid A <=> Diacylglycerol + 1-PEtN-KDO2-lipid A (R12202, EC 2.7.8.43). Catalysed by lipid A ethanolaminephosphotransferase: D0907_05810.
Lipid IVB => Deacyl-lipid IVB. Lipid IVB + H2O <=> Deacyl-lipid IVB + (R)-3-Hydroxymyristic acid (R12198, EC 3.1.1.-). Catalysed by lipid A 3-O-deacylase: D0907_05880.
2,3,2'3'-Tetrakis(3-hydroxytetradecanoyl)-D-glucosaminyl-1,6-beta-D-glucosamine 1,4'-bisphosphate => Deacyl-lipid IVA. 2,3,2'3'-Tetrakis(3-hydroxytetradecanoyl)-D-glucosaminyl-1,6-beta-D-glucosamine 1,4'-bisphosphate + H2O <=> Deacyl-lipid IVA + (R)-3-Hydroxymyristic acid (R12199, EC 3.1.1.-). Catalysed by lipid A 3-O-deacylase: D0907_05880.
3-Deoxy-D-manno-octulosonyl-lipid IV(A) => 4-O-Phospho-alpha-Kdo-(2->6)-lipid IVA. 3-Deoxy-D-manno-octulosonyl-lipid IV(A) + ATP <=> 4-O-Phospho-alpha-Kdo-(2->6)-lipid IVA + ADP (R09767, EC 2.7.1.166). Catalysed by 3-deoxy-D-manno-octulosonic acid kinase: D0907_03165.
KDO2-lipid A => KDO2-lipid A 1-(2-aminoethyl diphosphate). Phosphatidylethanolamine + KDO2-lipid A <=> Diacylglycerol + KDO2-lipid A 1-(2-aminoethyl diphosphate) (R11555, EC 2.7.8.43). Catalysed by lipid A ethanolaminephosphotransferase: D0907_05810.
KDO2-lipid A 1-(2-aminoethyl diphosphate) => KDO2-lipid A 1,4'-bis(2-aminoethyl diphosphate). Phosphatidylethanolamine + KDO2-lipid A 1-(2-aminoethyl diphosphate) <=> Diacylglycerol + KDO2-lipid A 1,4'-bis(2-aminoethyl diphosphate) (R11557, EC 2.7.8.43). Catalysed by lipid A ethanolaminephosphotransferase: D0907_05810.
Octadecanoyl-[acyl-carrier protein] + H. pylori KDO2-lipid IVA <=> Stearoyl-KDO2-lipid IVA + Acyl-carrier protein (R12193, EC 2.3.1.-). Catalysed by Kdo2-lipid IVA lauroyltransferase/acyltransferase: lpxL.
3-Deoxy-D-manno-octulosonyl-lipid IV(A) + CMP-3-deoxy-D-manno-octulosonate <=> Di[3-deoxy-D-manno-octulosonyl]-lipid IV(A) + CMP (R06285, EC 2.4.99.13). Catalysed by 3-deoxy-D-manno-octulosonic-acid transferase: D0907_03145.
